Tyrosine metabolism - Thermotoga sp. RQ2
KEGG pathway trq00350
Organism: Thermotoga sp. RQ2 (Prokaryotes > Bacteria > Thermotogota > Thermotoga)
Derived from the reference map by orthology, which does not show that the pathway is active here.
Class: Metabolism > Amino acid metabolism

[Reactions]
  L-Tyrosine <=> 3-(4-Hydroxyphenyl)pyruvate. L-Tyrosine + 2-Oxoglutarate <=> 3-(4-Hydroxyphenyl)pyruvate + L-Glutamate (R00734, EC 2.6.1.1, 2.6.1.9). Catalysed by aspartate aminotransferase: TRQ2_1136, TRQ2_1565; histidinol-phosphate aminotransferase: TRQ2_1768.
